Organism: Arabidopsis thaliana
Source: MapMan bin assignment (PLAZA 5.0)

Genes assigned to this bin (1):
- AT3G23940 (dehydratase family)

MapMan bin: Amino acid metabolism > biosynthesis > aspartate family > aspartate-derived amino acids > isoleucine > dihydroxy-acid dehydratase
Identifier: 4.1.2.2.8.5
Parent bin: Amino acid metabolism > biosynthesis > aspartate family > aspartate-derived amino acids > isoleucine
